Organism: Helobdella robusta. Proteins placed by automatic annotation (unreviewed entries).

Member: tRNA carboxymethyluridine synthase (EC 2.3.1.311). Genes: 20215900 (T1G4A2)
  uridine(34) in tRNA + acetyl-CoA + S-adenosyl-L-methionine + H2O = 5-(carboxymethyl)uridine(34) in tRNA + 5'-deoxyadenosine + L-methionine + CoA + 2 H(+) [RHEA:61020]
Other members. Genes: 20194730 (T1EDS8), 20194862 (T1EE60), 20202470 (T1F0X0), 20211068 (T1FQH1), 20211482 (T1FRN5), 20217014 (T1G7G7), 20217692 (T1G9E5), 20217774 (T1G9M8)

Pathway: 5-methoxycarbonylmethyl-2-thiouridine-tRNA biosynthesis (trna modification) in Helobdella robusta.
